Pyruvate metabolism in Bifidobacterium longum ERR2230052
Subsystem of AGORA2 Bifidobacterium longum ERR2230052, a genome-scale metabolic model of Bifidobacterium longum ERR2230052, version 2.01. It holds 12 reactions and 11 genes.

1. aldehyde dehydrogenase (aminoacetaldehyde, nad[c]) (AACGLYDH), EC 1.2.1.3
   Aminoacetaldehyde + H2O + NAD+ <-> Glycine + 2 H+ + NADH  (cytosol)
   Genes: ERR2230052.contigs.RAST.CDS.759

2. acetaldehyde dehydrogenase (acetylating) (ACALD), EC 1.2.1.10
   Acetaldehyde + CoA + NAD+ <-> Acetyl-CoA + H+ + NADH  (cytosol)
   Genes: ERR2230052.contigs.RAST.CDS.1170

3. Acetyl-CoA:carbon-dioxide ligase (ADP-forming) (ACCOACL), EC 6.4.1.2
   Acetyl-CoA + Carboxybiotin-carboxyl-carrier protein -> Holocarboxylase (biotin covalent bound to Lys residue of apoC) + Malonyl-CoA  (cytosol)
   Genes: ERR2230052.contigs.RAST.CDS.1215 and ERR2230052.contigs.RAST.CDS.1215

4. phosphotransacetylase (PTAr), EC 2.3.1.8
   Acetyl-CoA + phosphate <-> Acetyl phosphate + CoA  (cytosol)
   Genes: ERR2230052.contigs.RAST.CDS.604

5. acetate kinase (ACKr), EC 2.7.2.1
   Acetate + ATP <-> Acetyl phosphate + ADP  (cytosol)
   Genes: ERR2230052.contigs.RAST.CDS.605

6. acylphosphatase (2) (ACYP_2), EC 3.6.1.7
   Acetyl phosphate + H2O -> Acetate + H+ + phosphate  (cytosol)
   Genes: ERR2230052.contigs.RAST.CDS.1833

7. alcohol dehydrogenase (glycerol) (ALCD19), EC 1.1.1.1
   D-Glyceraldehyde + H+ + NADH <-> Glycerol + NAD+  (cytosol)
   Genes: ERR2230052.contigs.RAST.CDS.1170

8. L-Lactate dehydrogenase, irreversible (L_LACD)
   2 Ferricytochrome c + L-lactate -> 2 Ferrocytochrome C + 2 H+ + Pyruvate  (cytosol)
   Genes: ERR2230052.contigs.RAST.CDS.1818 or ERR2230052.contigs.RAST.CDS.402

9. pyruvate formate lyase (PFL), EC 2.3.1.54
   CoA + Pyruvate -> Acetyl-CoA + Formate  (cytosol)
   Genes: ERR2230052.contigs.RAST.CDS.824 or ERR2230052.contigs.RAST.CDS.825

10. L-Lactate dehydrogenase (ubiquinone) (L_LACD2), EC 1.1.2.3
   L-lactate + Ubiquinone-8 -> Pyruvate + Ubiquinol-8  (cytosol)
   Genes: ERR2230052.contigs.RAST.CDS.1818 or ERR2230052.contigs.RAST.CDS.402

11. L-Lactate dehydrogenase (menaquinone) (L_LACD3), EC 1.1.2.3
   L-lactate + Menaquinone 8 -> Menaquinol 8 + Pyruvate  (cytosol)
   Genes: ERR2230052.contigs.RAST.CDS.402 or ERR2230052.contigs.RAST.CDS.1818

12. phosphoenolpyruvate carboxylase, reversible (PPCr), EC 4.1.1.31
   H+ + Oxaloacetate + phosphate <-> CO2 + H2O + Phosphoenolpyruvate  (cytosol)
   Genes: ERR2230052.contigs.RAST.CDS.1648